Pyrimidine synthesis in Elusimicrobium minutum Pei191
Subsystem of AGORA2 Elusimicrobium minutum Pei191, a genome-scale metabolic model of Elusimicrobium minutum Pei191, version 2.01. It holds 9 reactions and 12 genes.

- 2 ATP + L-glutamine + Water + Bicarbonate => 2 ADP + Carbamoyl phosphate + L-glutamate + 2 proton + hydrogenphosphate in the cytosol. Carbamoyl-Phosphate Synthase (Glutamine-Hydrolysing) (EC 6.3.5.5), encoded by EMIN_RS05285 and EMIN_RS05280.
- L-aspartate + Carbamoyl phosphate => N-Carbamoyl-L-aspartate + proton + hydrogenphosphate in the cytosol. aspartate carbamoyltransferase (EC 2.1.3.2), encoded by EMIN_RS03740.
- (S)-dihydroorotate + Water <=> N-Carbamoyl-L-aspartate + proton in the cytosol. Dihydroorotase (EC 3.5.2.3), encoded by EMIN_RS03745.
- ATP + L-glutamine + Water + UTP => ADP + CTP + L-glutamate + 2 proton + hydrogenphosphate in the cytosol. CTP Synthase (Glutamine) (EC 6.3.4.2), encoded by EMIN_RS04650.
- (S)-dihydroorotate + Ubiquinone-8 => Orotate + Ubiquinol-8 in the cytosol. dihydoorotic acid dehydrogenase (quinone8) (EC 1.3.5.2), encoded by EMIN_RS03760 and EMIN_RS03755.
- Orotate + 5-Phospho-alpha-D-ribose 1-diphosphate => Orotidine 5-phosphate + Diphosphate in the cytosol. Orotidine-5-phosphate pyrophosphate phosphoribosyltransferase (EC 2.4.2.10), encoded by EMIN_RS02150 or EMIN_RS06835.
- proton + Orotidine 5-phosphate => Carbon dioxide + UMP in the cytosol. Orotidine-5-Phosphate Decarboxylase (EC 4.1.1.23), encoded by EMIN_RS03765.
- (S)-dihydroorotate + Menaquinone 8 => Menaquinol 8 + Orotate in the cytosol. dihydroorotic acid (menaquinone-8) (EC 1.3.5.2), encoded by EMIN_RS03755 and EMIN_RS03760.
- alpha-D-Ribose 5-phosphate + uracil <=> Water + Pseudouridine 5-phosphate in the cytosol. yUMP synthetase (EC 4.2.1.70), encoded by (unknown gene and EMIN_RS03480) or unknown genes and EMIN_RS01925).